Pathway: Wolman disease pathway
Species: Heterocephalus glaber
Database: Rat Genome Database Pathway Ontology annotations
Description: A severe form of lipid storage disease in infants caused by deficiency of acid lipase.
Identifier: PW:0001586
Synonyms: Acid esterase deficiency pathway; Acid lipase deficiency pathway; Wolman's disease pathway; Wolman's or triglyceride storage type III disease pathway; Wolman xanthomatosis pathway; Xanthomatosis, familial pathway
Parent terms: is a cholesterol ester storage disease pathway
Evidence codes: ISO sequence orthology

Genes annotated directly: ISO from SMPDB (22):
Acat2, Cyp51a1, Dhcr24, Ebp, Fdft1, Fdps, Ggps1, Hmgcr, Hmgcs1, Hsd17b7, Idi1, Lipa, Lss, Msmo1, Mvd, Mvk, Nsdhl, Pmvk, Sc5d, Soat1, Sqle, Tm7sf2
